Organism: Heyndrickxia shackletonii. Proteins placed by automatic annotation (unreviewed entries).

Sub-pathway: adenosylcobalamin from cob(II)yrinate a,c-diamide
Step 2 of 7: corrinoid adenosyltransferase (EC 2.5.1.17). Genes: AN964_12635 (A0A0Q3TJT6)
  2 cob(II)yrinate a,c diamide + reduced [electron-transfer flavoprotein] + 2 ATP = 2 adenosylcob(III)yrinate a,c-diamide + 2 triphosphate + oxidized [electron-transfer flavoprotein] + 3 H(+) [RHEA:11528]
  2 cob(II)alamin + reduced [electron-transfer flavoprotein] + 2 ATP = 2 adenosylcob(III)alamin + 2 triphosphate + oxidized [electron-transfer flavoprotein] + 3 H(+) [RHEA:28671]
Step 2 of 7: corrinoid adenosyltransferase (EC 2.5.1.17). Genes: AN964_21790 (A0A0Q3WSF7)
  2 cob(II)alamin + reduced [electron-transfer flavoprotein] + 2 ATP = 2 adenosylcob(III)alamin + 2 triphosphate + oxidized [electron-transfer flavoprotein] + 3 H(+) [RHEA:28671]
  2 cob(II)yrinate a,c diamide + reduced [electron-transfer flavoprotein] + 2 ATP = 2 adenosylcob(III)yrinate a,c-diamide + 2 triphosphate + oxidized [electron-transfer flavoprotein] + 3 H(+) [RHEA:11528]
Step 5 of 7: adenosylcobinamide-phosphate guanylyltransferase (EC 2.7.7.62); adenosylcobinamide kinase (EC 2.7.1.156). Genes: AN964_12610 (A0A0Q3TKW3)
  adenosylcob(III)inamide phosphate + GTP + H(+) = adenosylcob(III)inamide-GDP + diphosphate [RHEA:22712]
  adenosylcob(III)inamide + GTP = adenosylcob(III)inamide phosphate + GDP + H(+) [RHEA:15765]
  adenosylcob(III)inamide + ATP = adenosylcob(III)inamide phosphate + ADP + H(+) [RHEA:15769]
Step 7 of 7: adenosylcobinamide-GDP ribazoletransferase (EC 2.7.8.26). Genes: cobS (AN964_12600, A0A0Q3TJT8)
  alpha-ribazole + adenosylcob(III)inamide-GDP = adenosylcob(III)alamin + GMP + H(+) [RHEA:16049]
  alpha-ribazole 5'-phosphate + adenosylcob(III)inamide-GDP = adenosylcob(III)alamin 5'-phosphate + GMP + H(+) [RHEA:23560]

Not placed at a step:
Member: threonine-phosphate decarboxylase (EC 4.1.1.81). Genes: AN964_12615 (A0A0Q3WY84)
  O-phospho-L-threonine + H(+) = (R)-1-aminopropan-2-yl phosphate + CO2 [RHEA:11492]
Other members. Genes: AN964_12590 (A0A0Q3TJS8), cobD (AN964_12620, A0A0Q3WXZ6), cobQ (AN964_12605, A0A0Q3X0S8)

Pathway: adenosylcobalamin biosynthesis (cofactor biosynthesis) in Heyndrickxia shackletonii.
